# Nucleotide excision repair - Celeribacter ethanolicus
KEGG pathway ceh03420
Organism: Celeribacter ethanolicus (Prokaryotes > Bacteria > Alphaproteobacteria > Celeribacter)
The steps and any description are KEGG's general ones. This genome's genes are matched to them by orthology.
Class: Genetic Information Processing > Replication and repair

Nucleotide excision repair (NER) is a mechanism to recognize and repair bulky DNA damage caused by compounds, environmental carcinogens, and exposure to UV-light. In humans hereditary defects in the NER pathway are linked to at least three diseases: xeroderma pigmentosum (XP), Cockayne syndrome (CS), and trichothiodystrophy (TTD). The repair of damaged DNA involves at least 30 polypeptides within two different sub-pathways of NER known as transcription-coupled repair (TCR-NER) and global genome repair (GGR-NER). TCR refers to the expedited repair of lesions located in the actively transcribed strand of genes by RNA polymerase II (RNAP II). In GGR-NER the first step of damage recognition involves XPC-hHR23B complex together with XPE complex (in prokaryotes, uvrAB complex). The following steps of GGR-NER and TCR-NER are similar.

Genes
CEW89_03790: DNA ligase (NAD(+)) LigA [K01972; EC 6.5.1.2]
CEW89_16160: DNA polymerase I [K02335; EC 2.7.7.7]
CEW89_08890: excinuclease ABC subunit B [K03702]
mfd (CEW89_03455): transcription-repair coupling factor [K03723; EC 5.6.2.4]
